EIF5A hypusination in Danionella cerebrum

Class: Protein modification. Proteins placed by automatic annotation (unreviewed entries).

Member: deoxyhypusine monooxygenase (EC 1.14.99.29). Genes: DOHH (DNTS_010229, A0A553PEK4)
  [eIF5A protein]-deoxyhypusine + AH2 + O2 = [eIF5A protein]-hypusine + A + H2O [RHEA:14101]
